L-histidine biosynthesis in Penicillium arizonense

Class: Amino-acid biosynthesis. Proteins placed by automatic annotation (unreviewed entries).

Sub-pathway: L-histidine from 5-phospho-alpha-D-ribose 1-diphosphate
Step 1 of 9: ATP phosphoribosyltransferase (EC 2.4.2.17). Genes: PENARI_c008G10607 (A0A1F5LJD6)
  1-(5-phospho-beta-D-ribosyl)-ATP + diphosphate = 5-phospho-alpha-D-ribose 1-diphosphate + ATP [RHEA:18473]
Step 3 of 9: phosphoribosyl-AMP cyclohydrolase (EC 3.5.4.19); phosphoribosyl-ATP diphosphatase (EC 3.6.1.31); histidinol dehydrogenase (EC 1.1.1.23). Genes: PENARI_c005G06423 (A0A1F5LPL0)
  1-(5-phospho-beta-D-ribosyl)-5'-AMP + H2O = 1-(5-phospho-beta-D-ribosyl)-5-[(5-phospho-beta-D-ribosylamino)methylideneamino]imidazole-4-carboxamide [RHEA:20049]
  1-(5-phospho-beta-D-ribosyl)-ATP + H2O = 1-(5-phospho-beta-D-ribosyl)-5'-AMP + diphosphate + H(+) [RHEA:22828]
  L-histidinol + 2 NAD(+) + H2O = L-histidine + 2 NADH + 3 H(+) [RHEA:20641]
Step 4 of 9: 1-(5-phosphoribosyl)-5-[(5-phosphoribosylamino)methylideneamino]imidazole-4-carboxamide isomerase (EC 5.3.1.16). Genes: PENARI_c002G08059 (A0A1F5LVB2)
  1-(5-phospho-beta-D-ribosyl)-5-[(5-phospho-beta-D-ribosylamino)methylideneamino]imidazole-4-carboxamide = 5-[(5-phospho-1-deoxy-D-ribulos-1-ylimino)methylamino]-1-(5-phospho-beta-D-ribosyl)imidazole-4-carboxamide [RHEA:15469]
Step 5 of 9: imidazole glycerol-phosphate synthase (EC 4.3.2.10); glutaminase (EC 3.5.1.2). Genes: PENARI_c009G04009 (A0A1F5LIL5)
  5-[(5-phospho-1-deoxy-D-ribulos-1-ylimino)methylamino]-1-(5-phospho-beta-D-ribosyl)imidazole-4-carboxamide + L-glutamine = D-erythro-1-(imidazol-4-yl)glycerol 3-phosphate + 5-amino-1-(5-phospho-beta-D-ribosyl)imidazole-4-carboxamide + L-glutamate + H(+) [RHEA:24793]
  L-glutamine + H2O = L-glutamate + NH4(+) [RHEA:15889]
Step 6 of 9: imidazoleglycerol-phosphate dehydratase (EC 4.2.1.19). Genes: PENARI_c014G08701 (A0A1F5LDE5)
  D-erythro-1-(imidazol-4-yl)glycerol 3-phosphate = 3-(imidazol-4-yl)-2-oxopropyl phosphate + H2O [RHEA:11040]
Step 8 of 9: histidinol-phosphatase (EC 3.1.3.15). Genes: PENARI_c014G01754 (A0A1F5LDV9)
  L-histidinol phosphate + H2O = L-histidinol + phosphate [RHEA:14465]
Step 9 of 9: histidinol dehydrogenase (EC 1.1.1.23). Genes: PENARI_c023G02164 (A0A1F5L7A4)
  L-histidinol + 2 NAD(+) + H2O = L-histidine + 2 NADH + 3 H(+) [RHEA:20641]
